MapMan bin: Amino acid metabolism > degradation > proline > proline dehydrogenase
Species: Chenopodium quinoa
Database: MapMan bin assignment (PLAZA 5.0)
Identifier: 4.2.3.1
Parent bin: Amino acid metabolism > degradation > proline

Genes assigned to this bin (2):
- LOC110724874 (proline dehydrogenase 2, mitochondrial-like)
- LOC110715321 (proline dehydrogenase 2, mitochondrial-like)
